Pathway: Vitamin B6 metabolism - Escherichia sp. E4742
KEGG pathway esz00750
Organism: Escherichia sp. E4742 (Prokaryotes > Bacteria > Enterobacteria > Escherichia)
Projected from a reference pathway through KEGG orthologs, so not all of it need apply to this organism.
Class: Metabolism > Metabolism of cofactors and vitamins

## Pyridoxal phosphate biosynthesis, erythrose-4P => pyridoxal-P (module M00124, complete in this genome)
(1) D-Erythrose 4-phosphate <=> 4-Phospho-D-erythronate. D-Erythrose 4-phosphate + NAD+ + H2O <=> 4-Phospho-D-erythronate + NADH + H+ (R01825, EC 1.2.1.72). Catalysed by D-erythrose 4-phosphate dehydrogenase: FEM44_04510.
(2) 4-Phospho-D-erythronate <=> 2-Oxo-3-hydroxy-4-phosphobutanoate. 4-Phospho-D-erythronate + NAD+ <=> 2-Oxo-3-hydroxy-4-phosphobutanoate + NADH + H+ (R04210, EC 1.1.1.290). Catalysed by erythronate-4-phosphate dehydrogenase: pdxB (FEM44_01780).
(3) 2-Oxo-3-hydroxy-4-phosphobutanoate <=> O-Phospho-4-hydroxy-L-threonine. O-Phospho-4-hydroxy-L-threonine + 2-Oxoglutarate <=> 2-Oxo-3-hydroxy-4-phosphobutanoate + L-Glutamate (R05085, EC 2.6.1.52). Catalysed by phosphoserine aminotransferase: serC (FEM44_19110).
(4) O-Phospho-4-hydroxy-L-threonine => 2-Amino-3-oxo-4-phosphonooxybutyrate. O-Phospho-4-hydroxy-L-threonine + NAD+ <=> 2-Amino-3-oxo-4-phosphonooxybutyrate + NADH + H+ (R05681, EC 1.1.1.262). Catalysed by 4-hydroxythreonine-4-phosphate dehydrogenase: pdxA (FEM44_14755).
(5) 2-Amino-3-oxo-4-phosphonooxybutyrate => 3-Amino-2-oxopropyl phosphate. 2-Amino-3-oxo-4-phosphonooxybutyrate <=> 3-Amino-2-oxopropyl phosphate + CO2 (R07406, EC 1.1.1.262). Catalysed by 4-hydroxythreonine-4-phosphate dehydrogenase: pdxA.
(6) 3-Amino-2-oxopropyl phosphate => Pyridoxine phosphate. 3-Amino-2-oxopropyl phosphate + 1-Deoxy-D-xylulose 5-phosphate <=> Pyridoxine phosphate + Orthophosphate + 2 H2O (R05838, EC 2.6.99.2). Catalysed by pyridoxine 5-phosphate synthase: pdxJ (FEM44_02815).
(7) Pyridoxine phosphate => Pyridoxal phosphate. Pyridoxine phosphate + Oxygen <=> Hydrogen peroxide + Pyridoxal phosphate (R00278, EC 1.4.3.5). Catalysed by pyridoxamine 5'-phosphate oxidase: pdxH (FEM44_23120).

## Further reactions
  O-Phospho-4-hydroxy-L-threonine => 4-Hydroxy-L-threonine. O-Phospho-4-hydroxy-L-threonine + H2O <=> 4-Hydroxy-L-threonine + Orthophosphate (R05086, EC 4.2.3.1). Catalysed by threonine synthase: thrC (FEM44_14540).
  Pyridoxine <=> Pyridoxal. Pyridoxine + NADP+ <=> Pyridoxal + NADPH + H+ (R01708, EC 1.1.1.65). Catalysed by pyridoxine 4-dehydrogenase: pdxI (FEM44_22160).
  Pyridoxal => Pyridoxal phosphate. ATP + Pyridoxal <=> ADP + Pyridoxal phosphate (R00174, EC 2.7.1.35). Catalysed by pyridoxine kinase: pdxK (FEM44_02150), pdxY (FEM44_23110).
  Pyridoxine <=> Pyridoxal. Pyridoxine + Oxygen <=> Pyridoxal + Hydrogen peroxide (R01711, EC 1.4.3.5). Catalysed by pyridoxamine 5'-phosphate oxidase: pdxH.
  Pyridoxine => Pyridoxine phosphate. ATP + Pyridoxine <=> ADP + Pyridoxine phosphate (R01909, EC 2.7.1.35). Catalysed by pyridoxine kinase: pdxK, pdxY.
  Pyridoxamine phosphate => Pyridoxal phosphate. Pyridoxamine phosphate + H2O + Oxygen <=> Pyridoxal phosphate + Ammonia + Hydrogen peroxide (R00277, EC 1.4.3.5). Catalysed by pyridoxamine 5'-phosphate oxidase: pdxH.
  Pyridoxamine <=> Pyridoxal. Pyridoxamine + H2O + Oxygen <=> Pyridoxal + Ammonia + Hydrogen peroxide (R01710, EC 1.4.3.5). Catalysed by pyridoxamine 5'-phosphate oxidase: pdxH.
  Pyridoxamine => Pyridoxamine phosphate. ATP + Pyridoxamine <=> ADP + Pyridoxamine phosphate (R02493, EC 2.7.1.35). Catalysed by pyridoxine kinase: pdxK, pdxY.

## Modules complete in this genome
  Pyridoxal phosphate biosynthesis, erythrose-4P => pyridoxal-P (M00124)
